Pathway: Vitamin B6 metabolism - Natrarchaeobaculum sulfurireducens AArc-Mg
KEGG pathway nag00750
Organism: Natrarchaeobaculum sulfurireducens AArc-Mg (Prokaryotes > Archaea > Methanobacteriota > Natrarchaeobaculum)
Projected from a reference pathway through KEGG orthologs, so not all of it need apply to this organism.
Class: Metabolism > Metabolism of cofactors and vitamins

[Reactions]
D-Ribose 5-phosphate + D-Glyceraldehyde 3-phosphate + L-Glutamine => Pyridoxal phosphate. D-Ribose 5-phosphate + D-Glyceraldehyde 3-phosphate + L-Glutamine <=> Pyridoxal phosphate + L-Glutamate + 3 H2O + Orthophosphate (R10089, EC 4.3.3.6). Catalysed by pyridoxal 5'-phosphate synthase pdxS subunit: AArcMg_3005; pyridoxal 5'-phosphate synthase pdxT subunit: AArcMg_0207.
O-Phospho-4-hydroxy-L-threonine => 4-Hydroxy-L-threonine. O-Phospho-4-hydroxy-L-threonine + H2O <=> 4-Hydroxy-L-threonine + Orthophosphate (R05086, EC 4.2.3.1). Catalysed by threonine synthase: AArcMg_2730, AArcMg_3560, AArcMg_0403, AArcMg_0532.

[Modules complete in this genome]
Pyridoxal phosphate biosynthesis, R5P + glyceraldehyde-3P + glutamine => pyridoxal-P (M00916)
